Organism: Piptocephalis cylindrospora. Proteins placed by automatic annotation (unreviewed entries).

Other members. Genes: BJ684DRAFT_20125 (A0A4V1IY55)

Pathway: 7,8-dihydroneopterin triphosphate biosynthesis (cofactor biosynthesis) in Piptocephalis cylindrospora.
